One subsystem of SRR22360817_bin.1 (ParkinsonLab/Chicken_microbiome), a genome-scale metabolic model of Candidatus Caccopulliclostridium gallistercoris: 8 reactions and 5 genes.
The model file names no subsystems; reactions are grouped by the subsystem or pathway that their identifiers have in BiGG, VMH, KEGG or MetaCyc, so a group may be only a fragment of its pathway.

1. D-fructose-1,6-bisphosphate D-glyceraldehyde-3-phosphate-lyase (glycerone-phosphate-forming), EC 4.1.2.13, 4.1.2.7
   D-fructose-1,6-bisphosphate <-> Glyceraldehyde3-phosphate + Glycerone-phosphate  (cytosol)
   Genes: k141_200059_1180_308

2. D-glyceraldehyde-3-phosphate aldose-ketose-isomerase, EC 5.3.1.1
   Glyceraldehyde3-phosphate <-> Glycerone-phosphate  (cytosol)
   Genes: k141_43998_7889_8614

3. Sedoheptulose 1,7-bisphosphate D-glyceraldehyde-3-phosphate-lyase, EC 4.1.2.13, 4.1.2.7
   Sedoheptulose 1,7-bisphosphate <-> Glycerone-phosphate + D-Erythrose4-phosphate  (cytosol)
   Genes: k141_200059_1180_308

4. D-Fructose 1-phosphate D-glyceraldehyde-3-phosphate-lyase, EC 4.1.2.13, 4.1.2.7
   D-fructose-1-phosphate <-> Glycerone-phosphate + D-Glyceraldehyde  (cytosol)
   Genes: k141_200059_1180_308

5. beta-D-fructose-1,6-bisphosphate D-glyceraldehyde-3-phosphate-lyase (glycerone-phosphate-forming), EC 4.1.2.13, 4.1.2.7
   1,6-di-O-phosphonato-beta-D-fructofuranose <-> Glyceraldehyde3-phosphate + Glycerone-phosphate  (cytosol)
   Genes: k141_200059_1180_308

6. D-Glyceraldehyde-3-phosphate:NAD+ oxidoreductase(phosphorylating), EC 1.2.1.12
   Phosphate + NAD + Glyceraldehyde3-phosphate <-> H+ + NADH + 1,3-Bisphospho-D-glycerate  (cytosol)
   Genes: k141_74819_7781_8773

7. ATP:3-phospho-D-glycerate 1-phosphotransferase, EC 2.7.2.3
   ATP + 3-Phosphoglycerate <-> ADP + 1,3-Bisphospho-D-glycerate  (cytosol)
   Genes: k141_43998_6718_7890

8. 2-Phospho-D-glycerate 2,3-phosphomutase, EC 5.4.2.12
   2-Phospho-D-glycerate <-> 3-Phosphoglycerate  (cytosol)
   Genes: k141_75937_3387_1912

Subsystem: gluconeogenesis I